CTP biosynthesis via de novo pathway in Enterococcus saccharolyticus subsp. saccharolyticus ATCC 43076

Class: Pyrimidine metabolism. Proteins placed by automatic annotation (unreviewed entries).

Sub-pathway: UDP from UMP (UMPK route)
Step 1 of 1: UMP kinase (EC 2.7.4.22). Genes: pyrH (OMQ_01646, S0J898)
  UMP + ATP = UDP + ADP [RHEA:24400]

Sub-pathway: CTP from UDP
Step 2 of 2: CTP synthase (glutamine hydrolyzing) (EC 6.3.4.2). Genes: pyrG (OMQ_00585, S0JAJ5)
  UTP + L-glutamine + ATP + H2O = CTP + L-glutamate + ADP + phosphate + 2 H(+) [RHEA:26426]
  L-glutamine + H2O = L-glutamate + NH4(+) [RHEA:15889]
  UTP + NH4(+) + ATP = CTP + ADP + phosphate + 2 H(+) [RHEA:16597]
